MapMan bin: Cytoskeleton organisation > microtubular network > Kinesin microtubule-based motor protein activities > motor protein (Kinesin-4)
Species: Chlamydomonas reinhardtii
Database: MapMan bin assignment (PLAZA 5.0)
Identifier: 20.1.3.3
Parent bin: Cytoskeleton organisation > microtubular network > Kinesin microtubule-based motor protein activities

Genes assigned to this bin (2):
- CHLRE_03g202000v5 (uncharacterized protein)
- CHLRE_03g168800v5 (uncharacterized protein)
